# HRG
Organism: Ovis aries

Receptors in cell-cell communication lists:
FCGR1A: listed by ConnectomeDB2025; inferred from the human pair; PMID 10421785
SDC2: listed by ConnectomeDB2025; inferred from the human pair; PMID 7524669